# Ubiquinone and other terpenoid-quinone biosynthesis - Algoriphagus sanaruensis
KEGG pathway alm00130
Organism: Algoriphagus sanaruensis (Prokaryotes > Bacteria > Bacteroidota > Algoriphagus)
Derived from the reference map by orthology, which does not show that the pathway is active here.
Class: Metabolism > Metabolism of cofactors and vitamins

Ubiquinone (UQ), also called coenzyme Q, and plastoquinone (PQ) are electron carriers in oxidative phosphorylation and photosynthesis, respectively. The quinoid nucleus of ubiquinone is derived from the shikimate pathway; 4-hydroxybenzoate is directly formed from chorismate in bacteria, while it can be formed from either chorismate or tyrosine in yeast. The following biosynthesis of terpenoid moiety involves reactions of prenylation, decarboxylation, and three hydroxylations alternating with three methylations. The order of these reactions are somewhat different between bacteria and yeast. Phylloquinone (vitamin K1), menaquinone (vitamin K2), and tocopherol (vitamin E) are fat-soluble vitamins. Phylloquinone is a compound present in all photosynthetic plants serving as a cofactor for photosystem I-mediated electron transport. Menaquinone is an obligatory component of the electron-transfer pathway in bacteria.

## Menaquinone biosynthesis, chorismate (+ polyprenyl-PP) => menaquinol (module M00116, partly present)
Step 1: Chorismate <=> Isochorismate (R01717, EC 5.4.4.2). Catalysed by isochorismate synthase: AO498_09045.
Step 2: Isochorismate => 2-Succinyl-5-enolpyruvyl-6-hydroxy-3-cyclohexene-1-carboxylate. Isochorismate + 2-Oxoglutarate <=> 2-Succinyl-5-enolpyruvyl-6-hydroxy-3-cyclohexene-1-carboxylate + CO2 (R08165, EC 2.2.1.9). Catalysed by 2-succinyl-5-enolpyruvyl-6-hydroxy-3-cyclohexene-1-carboxylate synthase: AO498_09040.
Step 3: 2-Succinyl-5-enolpyruvyl-6-hydroxy-3-cyclohexene-1-carboxylate => (1R,6R)-6-Hydroxy-2-succinylcyclohexa-2,4-diene-1-carboxylate. Reaction R08166. No gene is listed for this step.
Step 4: (1R,6R)-6-Hydroxy-2-succinylcyclohexa-2,4-diene-1-carboxylate => 2-Succinylbenzoate. Reaction R04031. No gene is listed for this step.
Step 5: 2-Succinylbenzoate => 2-Succinylbenzoyl-CoA. ATP + 2-Succinylbenzoate + CoA <=> AMP + Diphosphate + 2-Succinylbenzoyl-CoA (R04030, EC 6.2.1.26). Catalysed by o-succinylbenzoate---CoA ligase: AO498_09005.
Step 6: 2-Succinylbenzoyl-CoA <=> 1,4-Dihydroxy-2-naphthoyl-CoA. 2-Succinylbenzoyl-CoA <=> 1,4-Dihydroxy-2-naphthoyl-CoA + H2O (R07263, EC 4.1.3.36). Catalysed by naphthoate synthase: AO498_09010.
Step 7: 1,4-Dihydroxy-2-naphthoyl-CoA => 1,4-Dihydroxy-2-naphthoate. 1,4-Dihydroxy-2-naphthoyl-CoA + H2O <=> 1,4-Dihydroxy-2-naphthoate + CoA (R07262, EC 3.1.2.28). Catalysed by 1,4-dihydroxy-2-naphthoyl-CoA hydrolase: AO498_09050.
Step 8: 1,4-Dihydroxy-2-naphthoate + all-trans-Polyprenyl diphosphate => Demethylmenaquinol. all-trans-Polyprenyl diphosphate + 1,4-Dihydroxy-2-naphthoate <=> Demethylmenaquinol + Diphosphate + CO2 (R10757, EC 2.5.1.74). Catalysed by 1,4-dihydroxy-2-naphthoate polyprenyltransferase: AO498_09930.
Step 9: Demethylmenaquinol => Menaquinol. Demethylmenaquinol + S-Adenosyl-L-methionine <=> Menaquinol + S-Adenosyl-L-homocysteine (R09736, EC 2.1.1.163). Catalysed by demethylmenaquinone methyltransferase / 2-methoxy-6-polyprenyl-1,4-benzoquinol methylase: AO498_04905.

## Further reactions
2-Methoxy-6-all-trans-polyprenyl-1,4-benzoquinol => 5-Methoxy-2-methyl-3-(all-trans-polyprenyl)benzene-1,4-diol. S-Adenosyl-L-methionine + 2-Methoxy-6-all-trans-polyprenyl-1,4-benzoquinol <=> S-Adenosyl-L-homocysteine + 5-Methoxy-2-methyl-3-(all-trans-polyprenyl)benzene-1,4-diol (R09737, EC 2.1.1.201). Catalysed by demethylmenaquinone methyltransferase / 2-methoxy-6-polyprenyl-1,4-benzoquinol methylase: AO498_04905.
Phylloquinone => Phylloquinol. Phylloquinone + NADH + H+ <=> Phylloquinol + NAD+ (R03816, EC 1.6.5.2). Catalysed by NAD(P)H dehydrogenase (quinone): AO498_01145.
Menaquinone => Menaquinol. Menaquinone + H+ + NADH <=> Menaquinol + NAD+ (R02964, EC 1.6.5.2). Catalysed by NAD(P)H dehydrogenase (quinone): AO498_01145.
3-(4-Hydroxyphenyl)pyruvate => Homogentisate. 3-(4-Hydroxyphenyl)pyruvate + Oxygen <=> Homogentisate + CO2 (R02521, EC 1.13.11.27). Catalysed by 4-hydroxyphenylpyruvate dioxygenase: AO498_11060.
2-Polyprenyl-6-methoxy-1,4-benzoquinone + S-Adenosyl-L-methionine <=> 2-Polyprenyl-3-methyl-6-methoxy-1,4-benzoquinone + S-Adenosyl-L-homocysteine (R08774). Catalysed by demethylmenaquinone methyltransferase / 2-methoxy-6-polyprenyl-1,4-benzoquinol methylase: AO498_04905.
